AMP biosynthesis via de novo pathway in Pandoraea captiosa

Class: Purine metabolism. Proteins placed by automatic annotation (unreviewed entries).

Sub-pathway: AMP from IMP
Step 1 of 2: adenylosuccinate synthase (EC 6.3.4.4). Genes: purA (PCA31118_01714, A0A5E4ZV68), purA (PCA31118_02997, A0A5E5A863)
  IMP + L-aspartate + GTP = N(6)-(1,2-dicarboxyethyl)-AMP + GDP + phosphate + 2 H(+) [RHEA:15753]
Step 2 of 2: adenylosuccinate lyase (EC 4.3.2.2). Genes: PCA31118_04878 (A0A5E5AS80)
  (2S)-2-[5-amino-1-(5-phospho-beta-D-ribosyl)imidazole-4-carboxamido]succinate = 5-amino-1-(5-phospho-beta-D-ribosyl)imidazole-4-carboxamide + fumarate [RHEA:23920]
  N(6)-(1,2-dicarboxyethyl)-AMP = fumarate + AMP [RHEA:16853]
